Organism: Pseudooctadecabacter jejudonensis. Proteins placed by automatic annotation (unreviewed entries).

Other members. Genes: mdoG (PSJ8397_02276, A0A1Y5SMC5)

Pathway: osmoregulated periplasmic glucan (OPG) biosynthesis (glycan metabolism) in Pseudooctadecabacter jejudonensis.
